# RNA processing > RNA surveillance > mRNA deadenylation-dependent decay

Organism: Ananas comosus
Source: MapMan bin assignment (PLAZA 5.0)

RNA processing > RNA surveillance > mRNA deadenylation-dependent decay > mRNA deadenylation (9):
Aco001968, Aco002127, Aco004186, Aco007157, Aco012449, Aco024104, LOC109712832, LOC109714048, LOC109715471

RNA processing > RNA surveillance > mRNA deadenylation-dependent decay > mRNA decapping complex (10):
Aco010078, Aco016432, Aco016739, Aco029404, LOC109704937, Aco024556, Aco031101, LOC109725600, LOC109725333, LOC109710632

RNA processing > RNA surveillance > mRNA deadenylation-dependent decay > exoribonuclease (XRN4) (2):
LOC109714154, LOC109713092

RNA processing > RNA surveillance > mRNA deadenylation-dependent decay > XRN4-exoribonuclease cofactor (LARP1) (2):
- Aco001705
- LOC109720267 (la-related protein 1A-like)

RNA processing > RNA surveillance > mRNA deadenylation-dependent decay > mRNA decay factor (PAT1) (5):
Aco030547, Aco014807, LOC109712631, LOC109715194, Aco008405

RNA processing > RNA surveillance > mRNA deadenylation-dependent decay > exoribonuclease (SOV) (1):
LOC109711527

Identifier: 16.4.2
Parent bin: RNA processing > RNA surveillance
Child terms with annotated genes: RNA processing > RNA surveillance > mRNA deadenylation-dependent decay > mRNA deadenylation (9); RNA processing > RNA surveillance > mRNA deadenylation-dependent decay > mRNA decapping complex (10); RNA processing > RNA surveillance > mRNA deadenylation-dependent decay > exoribonuclease (XRN4) (2); RNA processing > RNA surveillance > mRNA deadenylation-dependent decay > XRN4-exoribonuclease cofactor (LARP1) (2); RNA processing > RNA surveillance > mRNA deadenylation-dependent decay > mRNA decay factor (PAT1) (5); RNA processing > RNA surveillance > mRNA deadenylation-dependent decay > exoribonuclease (SOV) (1)
